ATP sensitive Potassium channels

Organism: Rattus norvegicus
Source: Reactome R-RNO-1296025; GO: potassium ion transmembrane transport (GO:0071805)

Inferred computationally, by protein orthology, from the curated human pathway; names of forms and residue numbers follow that pathway's proteins.

Parent pathway: Inwardly rectifying K+ channels

PMID: 18258787, 19787700

Steps (the source gives no order):

Reaction 1: Activation of ATP sensitive Potassium channels in neuroendocrine cells
Reaction: K+ [cytosol] → K+ [extracellular region]
Catalyst: ATP sensitive K+ channels (SUR1) [plasma membrane], potassium channel activity
Inhibitors (-): ATP [cytosol]
Where:
  ATP sensitive K+ channels (SUR1) = complex of 4 ABCC8, 4 ATP sensitive Potassium channels
  ATP sensitive Potassium channels = any of KCNJ8, KCNJ11
PMID: 18258787

Reaction 2: Activation of ATP sensitive Potassium channels in muscle cells
Reaction: K+ [cytosol] → K+ [extracellular region]
Catalyst: ATP sensitive K+ channels-inwardly rectifying (SUR2) [plasma membrane], inward rectifier potassium channel activity
Where:
  ATP sensitive K+ channels-inwardly rectifying (SUR2) = complex of 4 ABCC9, 4 ATP sensitive Potassium channels
PMID: 12200636

Genes (4): Abcc8, Abcc9, Kcnj11, Kcnj8